Organism: Glycine max
Source: MapMan bin assignment (MapMan store resource 533)

Curvature-inducing protein (26):
LOC100801782, LOC100779587, LOC100776757, LOC100778096, LOC100796111, LOC547494, LOC100527903, LOC112998391, LOC100776896, glyma.01g183200, LOC100779788, LOC100782928, LOC100527029, glyma.18g126400, LOC100811024, LOC100500122, LOC100809125, LOC100793862, glyma.01g001400, LOC100527732, LOC100787981, LOC100306402, LOC100775554, LOC100809028, LOC100790190,
LOC100793221

Tubulae formation factor (7):
glyma.17g210400, LOC100775861, LOC100777656, LOC100780006, LOC100791046, LOC100797516, LOC100800151

Regulatory E3 ubiquitin protein ligase (5):
glyma.u010800 LOC100796079 LOC100797087 LOC100815496 LOC100816305

Body formation factor (5):
- LOC100776071 (uncharacterized protein At4g15545)
- LOC100790987 (uncharacterized protein At4g15545)
- LOC100818464 (uncharacterized protein At4g15545)
- LOC100799281 (uncharacterized protein At4g15545)
- LOC100787515 (uncharacterized protein At4g15545)

MapMan bin: Cell division > cytokinesis > endoplasmic reticulum (ER) reorganisation
Identifier: 13.4.5
Parent bin: Cell division > cytokinesis
Child terms with annotated genes: Cell division > cytokinesis > endoplasmic reticulum (ER) reorganisation > ER-tubule curvature-inducing protein (Reticulon) (26); Cell division > cytokinesis > endoplasmic reticulum (ER) reorganisation > ER tubulae formation factor (RHD3/RL) (7); Cell division > cytokinesis > endoplasmic reticulum (ER) reorganisation > regulatory E3 ubiquitin protein ligase (LUNAPARK) (5); Cell division > cytokinesis > endoplasmic reticulum (ER) reorganisation > ER body formation factor (NAIP) (5)
